A KEGG organism pathway
Organism: Sphingomonas panacis (Prokaryotes > Bacteria > Alphaproteobacteria > Sphingomonas)
Projected from a reference pathway through KEGG orthologs, so not all of it need apply to this organism.

Reaction sequence 1
Step 1: Sulfate <=> Adenylyl sulfate. ATP + Sulfate <=> Diphosphate + Adenylyl sulfate (R00529, EC 2.7.7.4). Catalysed by bifunctional enzyme CysN/CysC: AWL63_12405; sulfate adenylyltransferase subunit 2: AWL63_12410.
Step 2: Adenylyl sulfate => 3'-Phosphoadenylyl sulfate. ATP + Adenylyl sulfate <=> ADP + 3'-Phosphoadenylyl sulfate (R00509, EC 2.7.1.25). Catalysed by bifunctional enzyme CysN/CysC: AWL63_12405.
Step 3: 3'-Phosphoadenylyl sulfate => Sulfite. Thioredoxin + 3'-Phosphoadenylyl sulfate <=> Thioredoxin disulfide + Sulfite + Adenosine 3',5'-bisphosphate (R02021, EC 1.8.4.8). Catalysed by phosphoadenosine phosphosulfate reductase: AWL63_20800.
Step 4: Sulfite <=> Hydrogen sulfide. Hydrogen sulfide + 3 NADP+ + 3 H2O <=> Sulfite + 3 NADPH + 3 H+ (R00858, EC 1.8.1.2). Catalysed by sulfite reductase (NADPH) flavoprotein alpha-component: AWL63_04410; sulfite reductase (NADPH) hemoprotein beta-component: AWL63_20790.

Reaction sequence 2
Step 1: L-Serine => O-Acetyl-L-serine. L-Serine + Acetyl-CoA <=> O-Acetyl-L-serine + CoA (R00586, EC 2.3.1.30). Catalysed by serine O-acetyltransferase: AWL63_16480, AWL63_17375, AWL63_21070.
Step 2: O-Acetyl-L-serine + Hydrogen sulfide => L-Cysteine. O-Acetyl-L-serine + Hydrogen sulfide <=> L-Cysteine + Acetate (R00897, EC 2.5.1.47). Catalysed by cysteine synthase: AWL63_11800, AWL63_13940, AWL63_15050.

Reaction sequence 3 (genes listed for only part of it)
Step 1: S,S-Dimethyl-beta-propiothetin => 3-(Methylthio)propanoate. Reaction R10333. No gene is listed for this step.
Step 2: 3-(Methylthio)propanoate => 3-(Methylthio)propanoyl-CoA. ATP + 3-(Methylthio)propanoate + CoA <=> AMP + Diphosphate + 3-(Methylthio)propanoyl-CoA (R10820, EC 6.2.1.44). Catalysed by 3-(methylthio)propionyl---CoA ligase: AWL63_04340.
Step 3: 3-(Methylthio)propanoyl-CoA => 3-(Methylthio)acryloyl-CoA. 3-(Methylthio)propanoyl-CoA + Acceptor <=> 3-(Methylthio)acryloyl-CoA + Reduced acceptor (R11130, EC 1.3.99.41). Catalysed by 3-(methylsulfanyl)propanoyl-CoA dehydrogenase: AWL63_04235, AWL63_16355, AWL63_24095.
Step 4: 3-(Methylthio)acryloyl-CoA => Methanethiol + Acetaldehyde. Reaction R10936. No gene is listed for this step.

Further reactions
* 3'-Phosphoadenylyl sulfate => Adenylyl sulfate. 3'-Phosphoadenylyl sulfate + H2O <=> Adenylyl sulfate + Orthophosphate (R00508, EC 3.1.3.7). Catalysed by 3'(2'), 5'-bisphosphate nucleotidase: AWL63_12400.
* O-Succinyl-L-homoserine + Hydrogen sulfide => Succinate + L-Homocysteine. O-Succinyl-L-homoserine + Hydrogen sulfide <=> L-Homocysteine + Succinate (R01288, EC 2.5.1.-). Catalysed by O-succinylhomoserine sulfhydrylase: AWL63_17220.
* Thiosulfate => Sulfite. Thiosulfate + Cyanide ion <=> Sulfite + Thiocyanate (R01931, EC 2.8.1.1). Catalysed by thiosulfate/3-mercaptopyruvate sulfurtransferase: sseA (AWL63_09270).
* L-Homoserine => O-Succinyl-L-homoserine. Succinyl-CoA + L-Homoserine <=> CoA + O-Succinyl-L-homoserine (R01777, EC 2.3.1.46). Catalysed by homoserine O-succinyltransferase/O-acetyltransferase: AWL63_17145.
* Alkanesulfonate => Sulfite. Alkanesulfonate + Reduced FMN + Oxygen <=> Aldehyde + FMN + Sulfite + H2O (R07210, EC 1.14.14.5). Catalysed by FMN reductase: AWL63_13095; alkanesulfonate monooxygenase: AWL63_15875.
* Methanesulfonic acid => Sulfite. Methanesulfonic acid + Reduced FMN + Oxygen <=> FMN + Sulfite + H2O + Formaldehyde (R10206, EC 1.14.14.34, 1.14.14.5). Catalysed by FMN reductase: AWL63_13095; alkanesulfonate monooxygenase: AWL63_15875.

Other genes on the map
* AWL63_15840: hypothetical protein [K15553]
* AWL63_15870: aliphatic sulfonate ABC transporter substrate-binding protein [K15553]
* AWL63_15895: ABC transporter permease [K15554]
* AWL63_15890: sulfonate ABC transporter ATP-binding protein [K15555; EC 7.6.2.14]

The pathway described above: Sulfur metabolism - Sphingomonas panacis
KEGG pathway span00920
Class: Metabolism > Energy metabolism

Modules complete in this genome
* Cysteine biosynthesis, serine => cysteine (M00021)
* Assimilatory sulfate reduction, sulfate => H2S (M00176)
